Organism: Chlorobium limicola. Proteins placed by automatic annotation (unreviewed entries).

Sub-pathway: pyridoxine 5'-phosphate from D-erythrose 4-phosphate
Step 5 of 5: pyridoxine 5'-phosphate synthase (EC 2.6.99.2). Genes: pdxJ (ASB62_04725, A0A101JP92)
  3-amino-2-oxopropyl phosphate + 1-deoxy-D-xylulose 5-phosphate = pyridoxine 5'-phosphate + phosphate + 2 H2O + H(+) [RHEA:15265]

Pathway: pyridoxine 5'-phosphate biosynthesis (cofactor biosynthesis) in Chlorobium limicola.
